Glycine biosynthesis in Persicitalea jodogahamensis

Class: Amino-acid biosynthesis. Proteins placed by automatic annotation (unreviewed entries).

Sub-pathway: glycine from L-serine
Step 1 of 1: glycine hydroxymethyltransferase (EC 2.1.2.1). Genes: glyA (GCM10007390_50720, A0A8J3GCI6)
  (6R)-5,10-methylene-5,6,7,8-tetrahydrofolate + glycine + H2O = (6S)-5,6,7,8-tetrahydrofolate + L-serine [RHEA:15481]
